Streptococcus dysgalactiae subsp. dysgalactiae DB60705-15
=========================================================

Carbohydrate-active enzymes of this genome, by CAZy family (locus or protein name [GenBank protein]).
Taxonomy ID: 99822
Lineage: cellular organisms; Bacteria; Bacillati; Bacillota; Bacilli; Lactobacillales; Streptococcaceae; Streptococcus; Streptococcus dysgalactiae group; Streptococcus dysgalactiae
Glycoside Hydrolases (GH) in 33 proteins; GlycosylTransferases (GT) in 18 proteins; Polysaccharide Lyases (PL) in 1 proteins; Carbohydrate Esterases (CE) in 2 proteins; Carbohydrate-Binding Modules (CBM) in 8 proteins

GH1
  EA457_08115 [QGH02509.1]
  EA457_05045 (fragment) [QGH01950.1]
  EA457_05035 (fragment) [QGH03004.1]
  EA457_05050 (fragment) [QGH01951.1]
  EA457_05040 (fragment) [QGH01949.1]
GH2
  EA457_07155 [QGH02333.1]
  EA457_08065 [QGH02499.1]
GH3
  EA457_07120 [QGH02326.1]
GH13
  EA457_10245 (TreC) [QGH02880.1]
  EA457_01830 [QGH01376.1]
  EA457_01825 [QGH01375.1]
  EA457_03325 [QGH01644.1]
GH23
  EA457_05330 [QGH02003.1]
GH25
  EA457_03635 [QGH01702.1]
GH32
  EA457_09195 [QGH02691.1]
GH38
  EA457_08135 [QGH02513.1]
GH73
  EA457_04610 [QGH01882.1]
  EA457_08990 [QGH02652.1]
  EA457_04615 [QGH01883.1]
GH77
  EA457_06605 (MalQ) [QGH02231.1]
GH84
  EA457_08120 [QGH02510.1]
GH88
  EA457_03780 [QGH01728.1]
GH92
  EA457_08105 [QGH02507.1]
GH125
  EA457_08130 [QGH02512.1]
GHnc
  EA457_10605 [QGH02942.1]
  EA457_09155 [QGH02684.1]
  EA457_01905 [QGH01389.1]
  EA457_00975 [QGH01238.1]
GT2
  EA457_04330 [QGH01829.1]
  EA457_04295 [QGH01822.1]
  EA457_04270 [QGH01817.1]
  EA457_03295 [QGH01639.1]
  EA457_04310 [QGH01825.1]
GT4
  EA457_03335 [QGH01646.1]
  EA457_03330 [QGH01645.1]
  EA457_04265 [QGH01816.1]
GT5
  EA457_04105 (GlgA) [QGH01784.1]
GT28
  EA457_07735 [QGH02442.1]
GT35
  EA457_06600 (GlgP) [QGH02230.1]
GT51
  EA457_00545 [QGH01159.1]
  EA457_08405 [QGH02553.1]
  EA457_10050 [QGH02843.1]
GT119
  EA457_03665 [QGH01708.1]
  EA457_03985 [QGH01761.1]
GTnc
  EA457_04305 [QGH01824.1]
  EA457_04290 [QGH01821.1]
PL12
  EA457_03760 [QGH01724.1]
CE4
  EA457_07225 [QGH02345.1]
CE9
  EA457_08575 (NagA) [QGH02584.1]
CBM34+GH13
  EA457_06650 [QGH02239.1]
CBM41+CBM41+CBM48+GH13
  EA457_01365 [QGH01299.1]
CBM41+CBM48+GH13
  EA457_04085 (PulA) [QGH01780.1]
CBM48+GH13
  EA457_03830 [QGH01735.1]
  EA457_04090 (GlgB) [QGH01781.1]
CBM50
  EA457_03150 [QGH01616.1]